Pathway: Aminobenzoate degradation - Aminobacter aminovorans
KEGG pathway aak00627
Organism: Aminobacter aminovorans (Prokaryotes > Bacteria > Alphaproteobacteria > Aminobacter)
Projected from a reference pathway through KEGG orthologs, so not all of it need apply to this organism.
Class: Metabolism > Xenobiotics biodegradation and metabolism

## Reactions
  Anthranilate => Anthraniloyl-CoA. ATP + Anthranilate + CoA <=> AMP + Diphosphate + Anthraniloyl-CoA (R00982, EC 6.2.1.32). Catalysed by 2-aminobenzoate-CoA ligase: AA2016_5748.
  Anthraniloyl-CoA => 2-Amino-5-oxocyclohex-1-enecarbonyl-CoA. Anthraniloyl-CoA + Oxygen + 2 NADH + 2 H+ <=> 2-Amino-5-oxocyclohex-1-enecarbonyl-CoA + H2O + 2 NAD+ (R03998, EC 1.14.13.40). Catalysed by anthraniloyl-CoA monooxygenase: AA2016_5731.
  Anthraniloyl-CoA => 2-Amino-5-oxocyclohex-1-enecarbonyl-CoA. Anthraniloyl-CoA + Oxygen + 2 NADPH + 2 H+ <=> 2-Amino-5-oxocyclohex-1-enecarbonyl-CoA + H2O + 2 NADP+ (R03999, EC 1.14.13.40). Catalysed by anthraniloyl-CoA monooxygenase: AA2016_5731.
  Benzoyl phosphate => Benzoate. Benzoyl phosphate + H2O <=> Benzoate + Orthophosphate (R01421, EC 3.6.1.7). Catalysed by acylphosphatase: AA2016_0103.
  Vanillate => 3,4-Dihydroxybenzoate. Vanillate + Oxygen + NADH + H+ <=> 3,4-Dihydroxybenzoate + NAD+ + H2O + Formaldehyde (R05274, EC 1.14.13.82). Catalysed by vanillate monooxygenase ferredoxin subunit: AA2016_4091.
  Links Ferulate and Feruloyl-CoA. Ferulate + CoA + ATP <=> Feruloyl-CoA + Products of ATP breakdown (R05744, EC 6.2.1.34). Catalysed by trans-feruloyl-CoA synthase: AA2016_5978.
  Phenol => 4-Hydroxybenzoate. 4-Hydroxybenzoate <=> Phenol + CO2 (R01238, EC 4.1.1.61). Catalysed by flavin prenyltransferase: AA2016_1198, AA2016_4959, AA2016_5017.
  Crotonoyl-CoA => (S)-3-Hydroxybutanoyl-CoA. (S)-3-Hydroxybutanoyl-CoA <=> Crotonoyl-CoA + H2O (R03026, EC 4.2.1.17). Catalysed by enoyl-CoA hydratase: AA2016_5504.
  Benzonitrile => Benzoate. Benzonitrile + 2 H2O <=> Benzoate + Ammonia (R05591, EC 3.5.5.1). Catalysed by nitrilase: AA2016_6003.
  Benzonitrile => Benzamide. Benzonitrile + H2O <=> Benzamide (R05596, EC 4.2.1.84). Catalysed by nitrile hydratase subunit alpha: AA2016_2873; nitrile hydratase subunit beta: AA2016_2874.
  Benzamide => Benzoate. Benzamide + H2O <=> Benzoate + Ammonia (R05590, EC 3.5.1.4). Catalysed by amidase: AA2016_0162, AA2016_0339, AA2016_2062.
  4-[2-(5-Carboxy-2-hydroxy-3-methoxyphenyl)-2-oxoethylidene]-2-hydroxy-2-pentenedioate => 5-Carboxyvanillic acid. 4-[2-(5-Carboxy-2-hydroxy-3-methoxyphenyl)-2-oxoethylidene]-2-hydroxy-2-pentenedioate + H2O <=> 5-Carboxyvanillic acid + 4-Methylene-2-oxoglutarate (R09277). Catalysed by OH-DDVA meta-cleavage compound hydrolase: AA2016_5661.
  Links 4-Nitrobenzoate and 4-Hydroxylaminobenzoate. 4-Nitrobenzoate + 2 NADPH + 2 H+ <=> 4-Hydroxylaminobenzoate + 2 NADP+ + H2O (R13557, EC 1.7.1.-). Catalysed by 4-nitrobenzoate reductase: AA2016_2975.
